A KEGG organism pathway
Organism: Bacteriovorax stolpii (Prokaryotes > Bacteria > Bdellovibrionota > Bacteriovorax)
Derived from the reference map by orthology, which does not show that the pathway is active here.

## Reaction sequence 1
1) Octanoyl-[acp] => [Lipoyl-carrier protein E2]-N6-octanoyl-L-lysine. Octanoyl-[acp] + Lipoyl-carrier protein E2 <=> [Lipoyl-carrier protein E2]-N6-octanoyl-L-lysine + Acyl-carrier protein (R12427, EC 2.3.1.181). Catalysed by lipoyl(octanoyl) transferase: C0V70_07380.
2) [Lipoyl-carrier protein E2]-N6-octanoyl-L-lysine => Enzyme N6-(dihydrolipoyl)lysine. [Lipoyl-carrier protein E2]-N6-octanoyl-L-lysine + [Fe-S] cluster scaffold protein carrying a [4Fe-4S]2+ cluster + 2 S-Adenosyl-L-methionine + 2 Reduced [2Fe-2S] ferredoxin + 8 H+ <=> Enzyme N6-(dihydrolipoyl)lysine + [Fe-S] cluster scaffold protein + 2 Hydrogen sulfide + 4 Fe2+ + 2 L-Methionine + 2 5'-Deoxyadenosine + 2 Oxidized [2Fe-2S] ferredoxin (R12423, EC 2.8.1.8). Catalysed by lipoyl synthase: lipA (C0V70_07385).
3) From the substrate of step 1: Octanoyl-[acp] => [Glycine cleavage system H]-N6-octanoyl-L-lysine. Octanoyl-[acp] + Glycine cleavage system H <=> [Glycine cleavage system H]-N6-octanoyl-L-lysine + Acyl-carrier protein (R12428, EC 2.3.1.181). Catalysed by lipoyl(octanoyl) transferase: C0V70_07380.
4) [Glycine cleavage system H]-N6-octanoyl-L-lysine => Dihydrolipoylprotein. [Glycine cleavage system H]-N6-octanoyl-L-lysine + [Fe-S] cluster scaffold protein carrying a [4Fe-4S]2+ cluster + 2 S-Adenosyl-L-methionine + 2 Reduced [2Fe-2S] ferredoxin + 8 H+ <=> Dihydrolipoylprotein + [Fe-S] cluster scaffold protein + 2 Hydrogen sulfide + 4 Fe2+ + 2 L-Methionine + 2 5'-Deoxyadenosine + 2 Oxidized [2Fe-2S] ferredoxin (R12424, EC 2.8.1.8). Catalysed by lipoyl synthase: lipA.

## Reaction sequence 2
1) Glycine + Lipoylprotein <=> [Protein]-S8-aminomethyldihydrolipoyllysine + CO2 (R03425, EC 1.4.4.2). Catalysed by glycine cleavage system P protein (glycine dehydrogenase): C0V70_09725.
2) [Protein]-S8-aminomethyldihydrolipoyllysine + Tetrahydrofolate <=> Dihydrolipoylprotein + 5,10-Methylenetetrahydrofolate + Ammonia (R04125, EC 2.1.2.10). Catalysed by glycine cleavage system T protein (aminomethyltransferase): gcvT (C0V70_18280).
3) Dihydrolipoylprotein <=> Lipoylprotein. Dihydrolipoylprotein + NAD+ <=> Lipoylprotein + NADH + H+ (R03815, EC 1.8.1.4). Catalysed by dihydrolipoyl dehydrogenase: lpdA (C0V70_12120), lpdA (C0V70_13405).
4) From the substrate of step 2: Glycine + Tetrahydrofolate => Ammonia + 5,10-Methylenetetrahydrofolate. Glycine + Tetrahydrofolate + NAD+ <=> 5,10-Methylenetetrahydrofolate + Ammonia + CO2 + NADH + H+ (R01221, EC 1.4.1.27). Catalysed by glycine cleavage system P protein (glycine dehydrogenase): C0V70_09725; dihydrolipoyl dehydrogenase: lpdA; glycine cleavage system T protein (aminomethyltransferase): gcvT; glycine cleavage system H protein: gcvH (C0V70_18285).

## Further reactions
* [Dihydrolipoyllysine-residue acetyltransferase] S-acetyldihydrolipoyllysine => Acetyl-CoA + Enzyme N6-(dihydrolipoyl)lysine. Acetyl-CoA + Enzyme N6-(dihydrolipoyl)lysine <=> CoA + [Dihydrolipoyllysine-residue acetyltransferase] S-acetyldihydrolipoyllysine (R02569, EC 2.3.1.12). Catalysed by pyruvate dehydrogenase E2 component (dihydrolipoyllysine-residue acetyltransferase): sucB (C0V70_13400).
* Enzyme N6-(dihydrolipoyl)lysine <=> Enzyme N6-(lipoyl)lysine. Enzyme N6-(dihydrolipoyl)lysine + NAD+ <=> Enzyme N6-(lipoyl)lysine + NADH + H+ (R07618, EC 1.8.1.4). Catalysed by dihydrolipoyl dehydrogenase: lpdA.
* 2-Oxoglutarate + Thiamin diphosphate => 3-Carboxy-1-hydroxypropyl-ThPP. 2-Oxoglutarate + Thiamin diphosphate <=> 3-Carboxy-1-hydroxypropyl-ThPP + CO2 (R00621, EC 1.2.4.2). Catalysed by 2-oxoglutarate dehydrogenase E1 component: C0V70_12135.
* 3-Carboxy-1-hydroxypropyl-ThPP + Enzyme N6-(lipoyl)lysine <=> [Dihydrolipoyllysine-residue succinyltransferase] S-succinyldihydrolipoyllysine + Thiamin diphosphate (R03316, EC 1.2.4.2). Catalysed by 2-oxoglutarate dehydrogenase E1 component: C0V70_12135.
* Links Thiamin diphosphate + 3-Methyl-2-oxobutanoic acid and 2-Methyl-1-hydroxypropyl-ThPP. 3-Methyl-2-oxobutanoic acid + Thiamin diphosphate <=> 2-Methyl-1-hydroxypropyl-ThPP + CO2 (R07599, EC 1.2.4.4). Catalysed by 2-oxoisovalerate dehydrogenase E1 component: C0V70_07370, C0V70_17180.
* Links 2-Methyl-1-hydroxypropyl-ThPP + Enzyme N6-(lipoyl)lysine and Thiamin diphosphate + [Dihydrolipoyllysine-residue (2-methylpropanoyl)transferase] S-(2-methylpropanoyl)dihydrolipoyllysine. 2-Methyl-1-hydroxypropyl-ThPP + Enzyme N6-(lipoyl)lysine <=> [Dihydrolipoyllysine-residue (2-methylpropanoyl)transferase] S-(2-methylpropanoyl)dihydrolipoyllysine + Thiamin diphosphate (R07600, EC 1.2.4.4). Catalysed by 2-oxoisovalerate dehydrogenase E1 component: C0V70_07370, C0V70_17180.
* Links Thiamin diphosphate + 4-Methyl-2-oxopentanoate and 3-Methyl-1-hydroxybutyl-ThPP. 4-Methyl-2-oxopentanoate + Thiamin diphosphate <=> 3-Methyl-1-hydroxybutyl-ThPP + CO2 (R07601, EC 1.2.4.4). Catalysed by 2-oxoisovalerate dehydrogenase E1 component: C0V70_07370, C0V70_17180.
* Links 3-Methyl-1-hydroxybutyl-ThPP + Enzyme N6-(lipoyl)lysine and Thiamin diphosphate + [Dihydrolipoyllysine-residue (2-methylpropanoyl)transferase] S-(3-methylbutanoyl)dihydrolipoyllysine. 3-Methyl-1-hydroxybutyl-ThPP + Enzyme N6-(lipoyl)lysine <=> [Dihydrolipoyllysine-residue (2-methylpropanoyl)transferase] S-(3-methylbutanoyl)dihydrolipoyllysine + Thiamin diphosphate (R07602, EC 1.2.4.4). Catalysed by 2-oxoisovalerate dehydrogenase E1 component: C0V70_07370, C0V70_17180.
* Links Thiamin diphosphate + (S)-3-Methyl-2-oxopentanoic acid and 2-Methyl-1-hydroxybutyl-ThPP. (S)-3-Methyl-2-oxopentanoic acid + Thiamin diphosphate <=> 2-Methyl-1-hydroxybutyl-ThPP + CO2 (R07603, EC 1.2.4.4). Catalysed by 2-oxoisovalerate dehydrogenase E1 component: C0V70_07370, C0V70_17180.
* Links 2-Methyl-1-hydroxybutyl-ThPP + Enzyme N6-(lipoyl)lysine and Thiamin diphosphate + [Dihydrolipoyllysine-residue (2-methylpropanoyl)transferase] S-(2-methylbutanoyl)dihydrolipoyllysine. 2-Methyl-1-hydroxybutyl-ThPP + Enzyme N6-(lipoyl)lysine <=> [Dihydrolipoyllysine-residue (2-methylpropanoyl)transferase] S-(2-methylbutanoyl)dihydrolipoyllysine + Thiamin diphosphate (R07604, EC 1.2.4.4). Catalysed by 2-oxoisovalerate dehydrogenase E1 component: C0V70_07370, C0V70_17180.
* [Dihydrolipoyllysine-residue succinyltransferase] S-glutaryldihydrolipoyllysine => Enzyme N6-(dihydrolipoyl)lysine + Glutaryl-CoA. Glutaryl-CoA + Enzyme N6-(dihydrolipoyl)lysine <=> CoA + [Dihydrolipoyllysine-residue succinyltransferase] S-glutaryldihydrolipoyllysine (R02571, EC 2.3.1.61). Catalysed by 2-oxoglutarate dehydrogenase E2 component (dihydrolipoamide succinyltransferase): C0V70_12130.
* [Dihydrolipoyllysine-residue succinyltransferase] S-succinyldihydrolipoyllysine => Succinyl-CoA + Enzyme N6-(dihydrolipoyl)lysine. Succinyl-CoA + Enzyme N6-(dihydrolipoyl)lysine <=> CoA + [Dihydrolipoyllysine-residue succinyltransferase] S-succinyldihydrolipoyllysine (R02570, EC 2.3.1.61). Catalysed by 2-oxoglutarate dehydrogenase E2 component (dihydrolipoamide succinyltransferase): C0V70_12130.
* (R)-Lipoate => Lipoyl-AMP. ATP + (R)-Lipoate <=> Diphosphate + Lipoyl-AMP (R07770, EC 6.3.1.20). Catalysed by lipoate---protein ligase: lplA (C0V70_08925).
* Octanoic acid => [Lipoyl-carrier protein E2]-N6-octanoyl-L-lysine. ATP + Octanoic acid + Lipoyl-carrier protein E2 <=> [Lipoyl-carrier protein E2]-N6-octanoyl-L-lysine + AMP + Diphosphate (R12429, EC 6.3.1.20). Catalysed by lipoate---protein ligase: lplA.
* (R)-Lipoate => Lipoylprotein. ATP + (R)-Lipoate + Glycine cleavage system H <=> Lipoylprotein + AMP + Diphosphate (R12433, EC 6.3.1.20). Catalysed by lipoate---protein ligase: lplA.
* Dihydrolipoate => Dihydrolipoyl-AMP. ATP + Dihydrolipoate <=> Dihydrolipoyl-AMP + Diphosphate (R12434). Catalysed by lipoate---protein ligase: lplA.
* (R)-Lipoate => Enzyme N6-(lipoyl)lysine. ATP + (R)-Lipoate + Lipoyl-carrier protein E2 <=> Enzyme N6-(lipoyl)lysine + AMP + Diphosphate (R12449, EC 6.3.1.20). Catalysed by lipoate---protein ligase: lplA.

The pathway described above: Lipoic acid metabolism - Bacteriovorax stolpii
KEGG pathway bsto00785
Class: Metabolism > Metabolism of cofactors and vitamins

## Modules complete in this genome
* Glycine cleavage system (M00621)
* Lipoic acid biosynthesis, plants and bacteria, octanoyl-ACP => dihydrolipoyl-E2/H (M00881)
